Coenzyme F0 biosynthesis in Mycolicibacterium peregrinum

Class: Cofactor biosynthesis. Proteins placed by automatic annotation (unreviewed entries).

Member: 5-amino-6-(D-ribitylamino)uracil--L-tyrosine 4-hydroxyphenyl transferase (EC 2.5.1.147); 7,8-didemethyl-8-hydroxy-5-deazariboflavin synthase (EC 4.3.1.32). Genes: EJD98_24575 (A0A4Z0HLP8)
  5-amino-6-(D-ribitylamino)uracil + L-tyrosine + S-adenosyl-L-methionine = 5-amino-5-(4-hydroxybenzyl)-6-(D-ribitylimino)-5,6-dihydrouracil + 2-iminoacetate + 5'-deoxyadenosine + L-methionine + H(+) [RHEA:55200]
  5-amino-5-(4-hydroxybenzyl)-6-(D-ribitylimino)-5,6-dihydrouracil + S-adenosyl-L-methionine = 7,8-didemethyl-8-hydroxy-5-deazariboflavin + 5'-deoxyadenosine + L-methionine + NH4(+) + H(+) [RHEA:55204]
